A KEGG organism pathway
Organism: Streptomyces camelliae (Prokaryotes > Bacteria > Actinomycetota > Streptomyces)
The steps and any description are KEGG's general ones. This genome's genes are matched to them by orthology.

## Reactions
UDP-glucose <=> UDP-glucuronate. UDP-glucose + H2O + 2 NAD+ <=> UDP-glucuronate + 2 NADH + 2 H+ (R00286, EC 1.1.1.22). Catalysed by UDPglucose 6-dehydrogenase: O1G22_19760, O1G22_25240.
D-Xylulose <=> D-Xylulose 5-phosphate. ATP + D-Xylulose <=> ADP + D-Xylulose 5-phosphate (R01639, EC 2.7.1.17). Catalysed by xylulokinase: O1G22_28725, xylB (O1G22_36035), O1G22_41040.
Pectin => Pectate. Pectin + n H2O <=> n Methanol + Pectate (R02362, EC 3.1.1.11). Catalysed by pectinesterase: O1G22_32095.
D-Glucose 1-phosphate => UDP-glucose. UTP + D-Glucose 1-phosphate <=> Diphosphate + UDP-glucose (R00289, EC 2.7.7.9). Catalysed by UTP--glucose-1-phosphate uridylyltransferase: galU (O1G22_12270), galU (O1G22_24490), galU (O1G22_35280).
L-Xylulose <=> L-Xylulose 1-phosphate. ATP + L-Xylulose <=> ADP + L-Xylulose 1-phosphate (R01902, EC 2.7.1.5). Catalysed by rhamnulokinase: O1G22_05740.
L-Xylulose <=> L-Lyxose (R01906, EC 5.3.1.-). Catalysed by L-rhamnose isomerase / sugar isomerase: rhaI (O1G22_05730).
D-Xylose <=> D-Xylulose (R01432, EC 5.3.1.5). Catalysed by xylose isomerase: xylA (O1G22_36040).
Xylitol => D-Xylose. Xylitol + Oxygen <=> D-Xylose + Hydrogen peroxide (R07152, EC 1.1.3.41). Catalysed by alditol oxidase: O1G22_09455.
Links 2-Dehydro-3-deoxy-L-galactonate and (4S)-4,6-Dihydroxy-2,5-dioxohexanoate. 2-Dehydro-3-deoxy-L-galactonate + NAD+ <=> (4S)-4,6-Dihydroxy-2,5-dioxohexanoate + NADH + H+ (R11035, EC 1.1.1.389). Catalysed by 2-dehydro-3-deoxy-L-galactonate 5-dehydrogenase: O1G22_03495.
Pectate => 4-(4-Deoxy-alpha-D-gluc-4-enuronosyl)-D-galacturonate. Pectate <=> 4-(4-Deoxy-alpha-D-gluc-4-enuronosyl)-D-galacturonate + Pectate (R02361, EC 4.2.2.2). Catalysed by pectate lyase: O1G22_20490, O1G22_32090; pectate lyase: O1G22_36650.
2-Dehydro-3-deoxy-D-gluconate <=> (4S)-4,6-Dihydroxy-2,5-dioxohexanoate. 2-Dehydro-3-deoxy-D-gluconate + NAD+ <=> (4S)-4,6-Dihydroxy-2,5-dioxohexanoate + NADH + H+ (R01542, EC 1.1.1.127). Catalysed by 2-dehydro-3-deoxy-D-gluconate 5-dehydrogenase: O1G22_03500.
D-Ribulose 5-phosphate <=> D-Xylulose 5-phosphate (R01529, EC 5.1.3.1). Catalysed by ribulose-phosphate 3-epimerase: rpe (O1G22_34445).
D-Ribulose <=> D-Ribulose 5-phosphate. ATP + D-Ribulose <=> ADP + D-Ribulose 5-phosphate (R01526, EC 2.7.1.16). Catalysed by L-ribulokinase: araB (O1G22_26930).
D-Ribulose 1-phosphate <=> Glycerone phosphate + Glycolaldehyde (R12696, EC 4.1.2.17). Catalysed by L-fuculose-phosphate aldolase: O1G22_32340.
L-Arabinose <=> L-Ribulose (R01761, EC 5.3.1.4). Catalysed by L-arabinose isomerase: araA (O1G22_26935).
L-Ribulose <=> L-Ribulose 5-phosphate. ATP + L-Ribulose <=> ADP + L-Ribulose 5-phosphate (R02439, EC 2.7.1.16). Catalysed by L-ribulokinase: araB.
L-Ribulose 5-phosphate <=> D-Xylulose 5-phosphate (R05850, EC 5.1.3.4). Catalysed by L-ribulose-5-phosphate 4-epimerase: araD (O1G22_26940).

The pathway described above: Pentose and glucuronate interconversions - Streptomyces camelliae
KEGG pathway scaj00040
Class: Metabolism > Carbohydrate metabolism
